Organism: Selaginella moellendorffii
Source: MapMan bin assignment (PLAZA 5.0)

Genes assigned to this bin (1):
- SMO145G0190

MapMan bin: Photosynthesis > calvin cycle > ribulose-1,5-bisphosphat carboxylase/oxygenase (RuBisCo) activity > RuBisCo assembly > assembly factor (BSD2)
Identifier: 1.2.1.2.7
Parent bin: Photosynthesis > calvin cycle > ribulose-1,5-bisphosphat carboxylase/oxygenase (RuBisCo) activity > RuBisCo assembly
